Arginine biosynthesis - Chryseobacterium manosquense
KEGG pathway cmaq00220
Organism: Chryseobacterium manosquense (Prokaryotes > Bacteria > Bacteroidota > Chryseobacterium)
Projected from a reference pathway through KEGG orthologs, so not all of it need apply to this organism.
Only part of this genome's gene assignments is listed here.
Class: Metabolism > Amino acid metabolism

Ornithine-ammonia cycle (module M00978, partly present):
1. Ammonia => L-Glutamine. ATP + L-Glutamate + Ammonia <=> ADP + Orthophosphate + L-Glutamine (R00253, EC 6.3.1.2). Catalysed by glutamine synthetase: H0S70_10960.
2. L-Glutamine => Carbamoyl phosphate. 2 ATP + L-Glutamine + HCO3- + H2O <=> 2 ADP + Orthophosphate + L-Glutamate + Carbamoyl phosphate (R00575, EC 6.3.5.5). Catalysed by carbamoyl-phosphate synthase large subunit: carB (H0S70_03705); carbamoyl-phosphate synthase small subunit: carA (H0S70_03695).
3. Carbamoyl phosphate => L-Citrulline. Reaction R01398.
4. L-Citrulline => N-(L-Arginino)succinate. ATP + L-Citrulline + L-Aspartate <=> AMP + Diphosphate + N-(L-Arginino)succinate (R01954, EC 6.3.4.5). Catalysed by argininosuccinate synthase: argG (H0S70_02475).
5. N-(L-Arginino)succinate => L-Arginine. N-(L-Arginino)succinate <=> Fumarate + L-Arginine (R01086, EC 4.3.2.1). Catalysed by argininosuccinate lyase: argH (H0S70_02505).
6. L-Arginine => CO2 + Ammonia. Reaction R13308.

Further reactions:
  N-Acetyl-L-glutamate => N-Acetyl-L-glutamate 5-phosphate. ATP + N-Acetyl-L-glutamate <=> ADP + N-Acetyl-L-glutamate 5-phosphate (R02649, EC 2.7.2.8). Catalysed by acetylglutamate kinase: argB (H0S70_02495).
  L-Glutamate <=> Ammonia. L-Glutamate + NADP+ + H2O <=> 2-Oxoglutarate + Ammonia + NADPH + H+ (R00248, EC 1.4.1.4). Catalysed by glutamate dehydrogenase (NADP+): gdhA (H0S70_11065).
  L-Glutamine => Ammonia. L-Glutamine + H2O <=> L-Glutamate + Ammonia (R00256, EC 6.3.5.5). Catalysed by carbamoyl-phosphate synthase large subunit: carB; carbamoyl-phosphate synthase small subunit: carA.
  2-Oxoglutarate => L-Glutamate. L-Aspartate + 2-Oxoglutarate <=> Oxaloacetate + L-Glutamate (R00355, EC 2.6.1.1). Catalysed by aspartate aminotransferase: H0S70_04510, H0S70_04890.
